Pathway: Dioxin degradation - Lysinibacillus irui
KEGG pathway liu00621
Organism: Lysinibacillus irui (Prokaryotes > Bacteria > Bacilli > Lysinibacillus)
Projected from a reference pathway through KEGG orthologs, so not all of it need apply to this organism.
Only part of this genome's gene assignments is listed here.
Class: Metabolism > Xenobiotics biodegradation and metabolism

## Reactions
- 2-Hydroxymuconate <=> gamma-Oxalocrotonate (R03966, EC 5.3.2.6). Catalysed by 4-oxalocrotonate tautomerase: OU989_02330, OU989_11165.
